Organism: Secale cereale
Source: MapMan bin assignment (PLAZA 5.0)

Component COX1 (6):
GWHGASIY005741, GWHGASIY006451, GWHGASIY015192, GWHGASIY015193, GWHGASIY019729, GWHGASIY037171

Component COX3 (5):
GWHGASIY013433 GWHGASIY013436 GWHGASIY015197 GWHGASIY015571 GWHGASIY037085

Component COX5b (2):
GWHGASIY015158, GWHGASIY022114

Component COX5c (2):
GWHGASIY013496, GWHGASIY024877

Component COX6a (2):
GWHGASIY025051, GWHGASIY028537

Component COX6b (2):
GWHGASIY009615, GWHGASIY007293

MapMan bin: Cellular respiration > oxidative phosphorylation > cytochrome c oxidase complex > core components
Identifier: 2.4.5.1
Parent bin: Cellular respiration > oxidative phosphorylation > cytochrome c oxidase complex
Child terms with annotated genes: Cellular respiration > oxidative phosphorylation > cytochrome c oxidase complex > core components > component COX1 (6); Cellular respiration > oxidative phosphorylation > cytochrome c oxidase complex > core components > component COX3 (5); Cellular respiration > oxidative phosphorylation > cytochrome c oxidase complex > core components > component COX5b (2); Cellular respiration > oxidative phosphorylation > cytochrome c oxidase complex > core components > component COX5c (2); Cellular respiration > oxidative phosphorylation > cytochrome c oxidase complex > core components > component COX6a (2); Cellular respiration > oxidative phosphorylation > cytochrome c oxidase complex > core components > component COX6b (2)
